Biotin metabolism - Xanthomonas hawaiiensis
KEGG pathway xha00780
Organism: Xanthomonas hawaiiensis (Prokaryotes > Bacteria > other Gammaproteobacteria > Xanthomonas)
The steps and any description are KEGG's general ones. This genome's genes are matched to them by orthology.
Only part of this genome's gene assignments is listed here.
Class: Metabolism > Metabolism of cofactors and vitamins

Biotin (vitamin H or vitamin B7) is the essential cofactor of biotin-dependent carboxylases, such as pyruvate carboxylase and acetyl-CoA carboxylase. Mammals cannot synthesize biotin, while in bacteria, fungi, and plants it is synthesized from pimelate thioester through different pathways. In E. coli and many organisms, pimelate thioester is derived from malonyl-ACP. The pathway starts with the methylation to malonyl-ACP methyl ester, followed by the fatty acid chain elongation cycle to form pimeloyl-ACP methyl ester, which is then demethylated to form pimeloyl-ACP. Pimeloyl-ACP is converted to biotin through the final four steps in the biotin bicyclic ring assembly, which are conserved among biotin-producing organisms. In B. subtilis, biotin is derived from pimeloyl-ACP formed by oxidative cleavage of long-chain acyl-ACPs. Some bacteria synthesize biotin from pimeloyl-CoA derived from pimelate. Biotin is covalently attached to biotin-dependent carboxylase by biotin protein ligase, also known as holocarboxylase synthase in mammals, to form an active holocarboxylase. After degradation of the biotinylated carboxylase into biocytin, it is further degraded by biotinidase to release free biotin, which is recycled in holocarboxylase synthesis. Biotin is catabolized by beta-oxidation of the valeric acid side chain or oxidation of sulfur in the heterocyclic ring.

Biotin biosynthesis, pimeloyl-ACP/CoA => biotin (module M00123, complete in this genome)
(1) Pimeloyl-[acyl-carrier protein] => 8-Amino-7-oxononanoate. Pimeloyl-[acyl-carrier protein] + L-Alanine <=> 8-Amino-7-oxononanoate + Acyl-carrier protein + CO2 (R10124, EC 2.3.1.47). Catalysed by 8-amino-7-oxononanoate synthase: bioF (PG878_02140).
(2) New starting compound: Pimeloyl-CoA => 8-Amino-7-oxononanoate. Pimeloyl-CoA + L-Alanine <=> 8-Amino-7-oxononanoate + CoA + CO2 (R03210, EC 2.3.1.47). Catalysed by 8-amino-7-oxononanoate synthase: bioF.
(3) 8-Amino-7-oxononanoate => 7,8-Diaminononanoate. S-Adenosyl-L-methionine + 8-Amino-7-oxononanoate <=> S-Adenosyl-4-methylthio-2-oxobutanoate + 7,8-Diaminononanoate (R03231, EC 2.6.1.62). Catalysed by adenosylmethionine---8-amino-7-oxononanoate aminotransferase: bioA (PG878_06670).
(4) 7,8-Diaminononanoate => Dethiobiotin. ATP + 7,8-Diaminononanoate + CO2 <=> ADP + Orthophosphate + Dethiobiotin (R03182, EC 6.3.3.3). Catalysed by dethiobiotin synthetase: bioD (PG878_18000).
(5) Dethiobiotin => Biotin. Dethiobiotin + Sulfur donor + 2 S-Adenosyl-L-methionine + 2 e- + 2 H+ <=> Biotin + 2 L-Methionine + 2 5'-Deoxyadenosine (R01078, EC 2.8.1.6). Catalysed by biotin synthase: bioB (PG878_02145).

Pimeloyl-ACP biosynthesis, BioC-BioH pathway, malonyl-ACP => pimeloyl-ACP (module M00572, partly present)
(1) Malonyl-[acyl-carrier protein] => Malonyl-[acp] methyl ester. Reaction R09543.
(2) Malonyl-[acp] methyl ester => 3-Ketoglutaryl-[acp] methyl ester. Malonyl-[acp] methyl ester + Malonyl-[acyl-carrier protein] <=> 3-Ketoglutaryl-[acp] methyl ester + CO2 + Acyl-carrier protein (R10115, EC 2.3.1.179). Catalysed by 3-oxoacyl-[acyl-carrier-protein] synthase II: fabF (PG878_04960).
(3) 3-Ketoglutaryl-[acp] methyl ester => 3-Hydroxyglutaryl-[acp] methyl ester. Reaction R10116.
(4) 3-Hydroxyglutaryl-[acp] methyl ester => Enoylglutaryl-[acp] methyl ester. 3-Hydroxyglutaryl-[acp] methyl ester <=> Enoylglutaryl-[acp] methyl ester + H2O (R10117, EC 4.2.1.59). Catalysed by 3-hydroxyacyl-[acyl-carrier-protein] dehydratase: fabZ (PG878_07465).
(5) Enoylglutaryl-[acp] methyl ester => Glutaryl-[acp] methyl ester. Reaction R10118.
(6) Glutaryl-[acp] methyl ester => 3-Ketopimeloyl-[acp] methyl ester. Glutaryl-[acp] methyl ester + Malonyl-[acyl-carrier protein] <=> 3-Ketopimeloyl-[acp] methyl ester + CO2 + Acyl-carrier protein (R10119, EC 2.3.1.179). Catalysed by 3-oxoacyl-[acyl-carrier-protein] synthase II: fabF.
(7) 3-Ketopimeloyl-[acp] methyl ester => 3-Hydroxypimeloyl-[acp] methyl ester. Reaction R10120.
(8) 3-Hydroxypimeloyl-[acp] methyl ester => Enoylpimeloyl-[acp] methyl ester. 3-Hydroxypimeloyl-[acp] methyl ester <=> Enoylpimeloyl-[acp] methyl ester + H2O (R10121, EC 4.2.1.59). Catalysed by 3-hydroxyacyl-[acyl-carrier-protein] dehydratase: fabZ.
(9) Enoylpimeloyl-[acp] methyl ester => Pimeloyl-[acyl-carrier protein] methyl ester. Reaction R10122.
(10) Pimeloyl-[acyl-carrier protein] methyl ester => Pimeloyl-[acyl-carrier protein]. Pimeloyl-[acyl-carrier protein] methyl ester + H2O <=> Pimeloyl-[acyl-carrier protein] + Methanol (R09725, EC 3.1.1.85). Catalysed by pimeloyl-[acyl-carrier protein] methyl ester esterase: bioH (PG878_02130).

Further reactions
  8-Amino-7-(carboxyamino)nonanoate => Dethiobiotin. 8-Amino-7-(carboxyamino)nonanoate + ATP <=> Dethiobiotin + ADP + Orthophosphate (R12934, EC 6.3.3.3). Catalysed by dethiobiotin synthetase: bioD.
  Biotin => Biotinyl-5'-AMP. ATP + Biotin <=> Diphosphate + Biotinyl-5'-AMP (R01074, EC 6.3.4.15). Catalysed by BirA family transcriptional regulator, biotin operon repressor / biotin---[acetyl-CoA-carboxylase] ligase: birA (PG878_19640).
  Biotinyl-5'-AMP => Holo-[carboxylase]. Biotinyl-5'-AMP + Apo-[carboxylase] <=> AMP + Holo-[carboxylase] (R05145, EC 6.3.4.15). Catalysed by BirA family transcriptional regulator, biotin operon repressor / biotin---[acetyl-CoA-carboxylase] ligase: birA.

Modules complete in this genome
  Biotin biosynthesis, pimeloyl-ACP/CoA => biotin (M00123)
